A KEGG organism pathway
Organism: Mycolicibacterium smegmatis MC2 155 (Prokaryotes > Bacteria > Actinomycetota > Mycolicibacterium)
Derived from the reference map by orthology, which does not show that the pathway is active here.

## Reactions
  Cholesterol => Cholest-4-en-3-one. Cholesterol + Oxygen <=> Cholest-4-en-3-one + Hydrogen peroxide (R01459, EC 1.1.3.6). Catalysed by cholesterol oxidase: choD (MSMEI_1565).
  Cholest-4-en-3-one => Delta4-Dafachronic acid. Cholest-4-en-3-one + 6 Reduced ferredoxin + 6 H+ + 3 Oxygen <=> Delta4-Dafachronic acid + 6 Oxidized ferredoxin + 4 H2O (R11357, EC 1.14.15.29). Catalysed by cholest-4-en-3-one 26-monooxygenase: cyp125 (MSMEI_3443), cyp125 (MSMEI_5695), cyp125 (MSMEI_5834).
  Androstenedione => Androsta-1,4-diene-3,17-dione. Androstenedione + Acceptor <=> Androsta-1,4-diene-3,17-dione + Reduced acceptor (R09884, EC 1.3.99.4). Catalysed by 3-oxosteroid 1-dehydrogenase: MSMEI_2793, MSMEI_2795, MSMEI_4739, MSMEI_5781.
  Androsta-1,4-diene-3,17-dione => 9alpha-Hydroxyandrosta-1,4-diene-3,17-dione. Androsta-1,4-diene-3,17-dione + 2 Reduced ferredoxin + 2 H+ + Oxygen <=> 9alpha-Hydroxyandrosta-1,4-diene-3,17-dione + 2 Oxidized ferredoxin + H2O (R09860, EC 1.14.15.30). Catalysed by 3-ketosteroid 9alpha-monooxygenase subunit A: MSMEI_2796, MSMEI_5766; 3-ketosteroid 9alpha-monooxygenase subunit B: hmp (MSMEI_2819), hmp (MSMEI_5878).
  3-Hydroxy-9,10-secoandrosta-1,3,5(10)-triene-9,17-dione => 3,4-Dihydroxy-9,10-secoandrosta-1,3,5(10)-triene-9,17-dione. 3-Hydroxy-9,10-secoandrosta-1,3,5(10)-triene-9,17-dione + Reduced FMN + Oxygen <=> 3,4-Dihydroxy-9,10-secoandrosta-1,3,5(10)-triene-9,17-dione + FMN + H2O (R09819, EC 1.14.14.12). Catalysed by 3-hydroxy-9,10-secoandrosta-1,3,5(10)-triene-9,17-dione monooxygenase: MSMEI_2032, MSMEI_2818, MSMEI_5877; 3-hydroxy-9,10-secoandrosta-1,3,5(10)-triene-9,17-dione monooxygenase reductase component: MSMEI_5874.
  3,4-Dihydroxy-9,10-secoandrosta-1,3,5(10)-triene-9,17-dione => 3-Hydroxy-5,9,17-trioxo-4,5:9,10-disecoandrosta-1(10),2-dien-4-oate. 3,4-Dihydroxy-9,10-secoandrosta-1,3,5(10)-triene-9,17-dione + Oxygen <=> 3-Hydroxy-5,9,17-trioxo-4,5:9,10-disecoandrosta-1(10),2-dien-4-oate (R04597, EC 1.13.11.25). Catalysed by 3,4-dihydroxy-9,10-secoandrosta-1,3,5(10)-triene-9,17-dione 4,5-dioxygenase: bphC (MSMEI_2817), bphC (MSMEI_5875).
  3-Hydroxy-5,9,17-trioxo-4,5:9,10-disecoandrosta-1(10),2-dien-4-oate => 3-[(3aS,4S,7aS)-7a-Methyl-1,5-dioxo-octahydro-1H-inden-4-yl]propanoate. 3-Hydroxy-5,9,17-trioxo-4,5:9,10-disecoandrosta-1(10),2-dien-4-oate + H2O <=> 3-[(3aS,4S,7aS)-7a-Methyl-1,5-dioxo-octahydro-1H-inden-4-yl]propanoate + (2Z,4Z)-2-Hydroxyhexa-2,4-dienoate (R09883, EC 3.7.1.17). Catalysed by 4,5:9,10-diseco-3-hydroxy-5,9,17-trioxoandrosta-1(10),2-diene-4-oate hydrolase: bphD (MSMEI_5876).
  3-[(3aS,4S,7aS)-7a-Methyl-1,5-dioxo-octahydro-1H-inden-4-yl]propanoate => 3-[(3aS,4S,7aS)-7a-Methyl-1,5-dioxo-octahydro-1H-inden-4-yl]propanoyl-CoA. ATP + 3-[(3aS,4S,7aS)-7a-Methyl-1,5-dioxo-octahydro-1H-inden-4-yl]propanoate + CoA <=> AMP + Diphosphate + 3-[(3aS,4S,7aS)-7a-Methyl-1,5-dioxo-octahydro-1H-inden-4-yl]propanoyl-CoA (R10769, EC 6.2.1.41). Catalysed by HIP---CoA ligase: MSMEI_4650, fadD3 (MSMEI_5853).
  3-[(3aS,4S,7aS)-7a-Methyl-1,5-dioxo-octahydro-1H-inden-4-yl]propanoyl-CoA <=> 3-[(3aS,4S,5R,7aS)-5-Hydroxy-7a-methyl-1-oxooctahydro-1H-inden-4-yl]propanoyl-CoA (R13475, EC 1.1.-.-). Catalysed by hydroxylacyl dehydrogenase: MSMEI_5851.
  3-[(3aS,4S,5R,7aS)-5-Hydroxy-7a-methyl-1-oxooctahydro-1H-inden-4-yl]propanoyl-CoA => (2E)-3-[(3aS,4S,5R,7aS)-5-Hydroxy-7a-methyl-1-oxooctahydro-1H-inden-4-yl]prop-2-enoyl-CoA. 3-[(3aS,4S,5R,7aS)-5-Hydroxy-7a-methyl-1-oxooctahydro-1H-inden-4-yl]propanoyl-CoA + Acceptor <=> (2E)-3-[(3aS,4S,5R,7aS)-5-Hydroxy-7a-methyl-1-oxooctahydro-1H-inden-4-yl]prop-2-enoyl-CoA + Reduced acceptor (R13476, EC 1.3.99.-). Catalysed by 5OH-HIP-CoA dehydrogenase: fadE33 (MSMEI_5856).
  (2E)-3-[(3aS,4S,5R,7aS)-5-Hydroxy-7a-methyl-1-oxooctahydro-1H-inden-4-yl]prop-2-enoyl-CoA => 3-[(3aS,4S,5R,7aS)-5-Hydroxy-7a-methyl-1-oxooctahydro-1H-inden-4-yl]-3-hydroxypropanoyl-CoA. (2E)-3-[(3aS,4S,5R,7aS)-5-Hydroxy-7a-methyl-1-oxooctahydro-1H-inden-4-yl]prop-2-enoyl-CoA + H2O <=> 3-[(3aS,4S,5R,7aS)-5-Hydroxy-7a-methyl-1-oxooctahydro-1H-inden-4-yl]-3-hydroxypropanoyl-CoA (R13477, EC 4.2.1.-). Catalysed by enoyl-CoA hydratase: MSMEI_2149.
  3-[(3aS,4S,5R,7aS)-5-Hydroxy-7a-methyl-1-oxooctahydro-1H-inden-4-yl]-3-hydroxypropanoyl-CoA <=> 3-[(3aS,4S,5R,7aS)-5-Hydroxy-7a-methyl-1-oxooctahydro-1H-inden-4-yl]-3-oxopropanoyl-CoA (R13478). Catalysed by 3-hydroxyl acyl-CoA dehydrogenase: MSMEI_5838.
  3-[(3aS,4S,5R,7aS)-5-Hydroxy-7a-methyl-1-oxooctahydro-1H-inden-4-yl]-3-oxopropanoyl-CoA => Acetyl-CoA + (3aS,4S,5R,7aS)-5-Hydroxy-7a-methyl-1-oxooctahydro-1H-indene-4-carboxyl-CoA. 3-[(3aS,4S,5R,7aS)-5-Hydroxy-7a-methyl-1-oxooctahydro-1H-inden-4-yl]-3-oxopropanoyl-CoA + CoA <=> (3aS,4S,5R,7aS)-5-Hydroxy-7a-methyl-1-oxooctahydro-1H-indene-4-carboxyl-CoA + Acetyl-CoA (R13479, EC 2.3.1.16). Catalysed by acetyl-CoA acyltransferase: fadA6 (MSMEI_2937), MSMEI_4709, MSMEI_5064, fadA5 (MSMEI_5835), fadA6 (MSMEI_5848).
  (3aS,4S,5R,7aS)-5-Hydroxy-7a-methyl-1-oxooctahydro-1H-indene-4-carboxyl-CoA <=> (7aS)-7a-Methyl-1,5-dioxo-2,3,5,6,7,7a-hexahydro-1H-indene-4-carboxyl-CoA (R13480). Catalysed by hydroxylacyl dehydrogenase: MSMEI_5851; acyl-CoA dehydrogenase: MSMEI_5843.
  (7aS)-7a-Methyl-1,5-dioxo-2,3,5,6,7,7a-hexahydro-1H-indene-4-carboxyl-CoA => (3R)-2-(2-carboxyethyl)-3-methyl-6-oxocyclohex-1-ene-1-carboxyl-CoA. (7aS)-7a-Methyl-1,5-dioxo-2,3,5,6,7,7a-hexahydro-1H-indene-4-carboxyl-CoA + H2O <=> (3R)-2-(2-carboxyethyl)-3-methyl-6-oxocyclohex-1-ene-1-carboxyl-CoA (R13481, EC 4.1.-.-). Catalysed by HIEC-CoA hydrolase: echA20 (MSMEI_5840).
  (3R)-2-(2-carboxyethyl)-3-methyl-6-oxocyclohex-1-ene-1-carboxyl-CoA => 9-Carboxy-6-methyl-3,7-dioxononanoyl-CoA. (3R)-2-(2-carboxyethyl)-3-methyl-6-oxocyclohex-1-ene-1-carboxyl-CoA + H2O <=> 9-Carboxy-6-methyl-3,7-dioxononanoyl-CoA (R13482, EC 4.1.-.-). Catalysed by COCHEA-CoA hydrolase alpha subunit: MSMEI_5841; COCHEA-CoA hydrolase beta subunit: MSMEI_5842.
  9-Carboxy-6-methyl-3,7-dioxononanoyl-CoA => Acetyl-CoA + 7-Carboxy-4-methyl-5-oxoheptanoyl-CoA. 9-Carboxy-6-methyl-3,7-dioxononanoyl-CoA + CoA <=> 7-Carboxy-4-methyl-5-oxoheptanoyl-CoA + Acetyl-CoA (R13483, EC 2.3.1.16). Catalysed by acetyl-CoA acyltransferase: fadA6, MSMEI_4709, MSMEI_5064, fadA5.
  7-Carboxy-4-methyl-5-oxoheptanoyl-CoA => (2E)-7-Carboxy-4-methyl-5-oxohept-2-enoyl-CoA. 7-Carboxy-4-methyl-5-oxoheptanoyl-CoA + Acceptor <=> (2E)-7-Carboxy-4-methyl-5-oxohept-2-enoyl-CoA + Reduced acceptor (R13484, EC 1.3.99.-). Catalysed by acyl-CoA dehydrogenase: fadE31 (MSMEI_5854); acyl-CoA dehydrogenase: fadE32 (MSMEI_5855).
  (2E)-7-Carboxy-4-methyl-5-oxohept-2-enoyl-CoA => 7-Carboxy-3-hydroxy-4-methyl-5-oxoheptanoyl-CoA. (2E)-7-Carboxy-4-methyl-5-oxohept-2-enoyl-CoA + H2O <=> 7-Carboxy-3-hydroxy-4-methyl-5-oxoheptanoyl-CoA (R13485, EC 4.2.1.-). Catalysed by enoyl-CoA hydratase: MSMEI_4722, echA13 (MSMEI_5727).
  Delta4-Dafachronic acid => (25S)-3-Oxocholest-4-en-26-oyl-CoA. ATP + Delta4-Dafachronic acid + CoA <=> AMP + Diphosphate + (25S)-3-Oxocholest-4-en-26-oyl-CoA (R10770, EC 6.2.1.42). Catalysed by 3-oxocholest-4-en-26-oate---CoA ligase: fadD19 (MSMEI_2177), MSMEI_2188, MSMEI_3600, fadD19 (MSMEI_5754).
  (25S)-3-Oxocholest-4-en-26-oyl-CoA => 3-Oxocholest-4,24-dien-26-oyl-CoA. (25S)-3-Oxocholest-4-en-26-oyl-CoA + Acceptor <=> 3-Oxocholest-4,24-dien-26-oyl-CoA + Reduced acceptor (R13463, EC 1.3.99.-). Catalysed by 3-oxocholest-4-en-26-oyl-CoA dehydrogenase alpha subunit: fadE26 (MSMEI_5746); 3-oxocholest-4-en-26-oyl-CoA dehydrogenase beta subunit: fadE27 (MSMEI_5747).
  Cholest-4-en-3-one => (25R)-3-Oxocholest-4-en-26-oate. Cholest-4-en-3-one + 6 Reduced [2Fe-2S] ferredoxin + 3 Oxygen <=> (25R)-3-Oxocholest-4-en-26-oate + 6 Oxidized [2Fe-2S] ferredoxin + 4 H2O (R11361, EC 1.14.15.28). Catalysed by cholest-4-en-3-one 26-monooxygenase: cyp142 (MSMEI_5758).
  (25R)-3-Oxocholest-4-en-26-oate => (25R)-3-Oxocholest-4-en-26-oyl-CoA. (25R)-3-Oxocholest-4-en-26-oate + ATP + CoA <=> (25R)-3-Oxocholest-4-en-26-oyl-CoA + AMP + Diphosphate (R13461, EC 6.2.1.42). Catalysed by 3-oxocholest-4-en-26-oate---CoA ligase: fadD19, MSMEI_2188, MSMEI_3600.
  (25R)-3-Oxocholest-4-en-26-oyl-CoA <=> (25S)-3-Oxocholest-4-en-26-oyl-CoA (R13462, EC 5.1.99.4). Catalysed by alpha-methylacyl-CoA racemase: MSMEI_3890, MSMEI_4012, MSMEI_5050, far (MSMEI_5582).
  Cholesterol => Cholest-4-en-3-one. Cholesterol + NAD+ <=> Cholest-4-en-3-one + NADH + H+ (R09920, EC 1.1.1.145, 5.3.3.1). Catalysed by 3beta-hydroxy-Delta5-steroid dehydrogenase / steroid Delta-isomerase: MSMEI_5091.
  5alpha-Androstane-3,17-dione => Androstenedione. 5alpha-Androstane-3,17-dione + Acceptor <=> Androstenedione + Reduced acceptor (R01834, EC 1.3.99.5). Catalysed by 3-oxo-5alpha-steroid 4-dehydrogenase: MSMEI_2799.
  5-Androstene-3,17-dione <=> Androstenedione (R09955, EC 5.3.3.1). Catalysed by steroid Delta-isomerase: MSMEI_5120, MSMEI_5708, MSMEI_6613.
  3,24-Dioxocholest-4-en-26-oyl-CoA => Propanoyl-CoA + 3-Oxochol-4-en-24-oyl-CoA. 3,24-Dioxocholest-4-en-26-oyl-CoA + CoA <=> 3-Oxochol-4-en-24-oyl-CoA + Propanoyl-CoA (R13467, EC 2.3.1.16). Catalysed by acetyl-CoA acyltransferase: fadA6, MSMEI_4709, MSMEI_5064, fadA5.
  3-Oxochol-4-en-24-oyl-CoA => 3-Oxochol-4,22-dien-24-oyl-CoA. 3-Oxochol-4-en-24-oyl-CoA + Acceptor <=> 3-Oxochol-4,22-dien-24-oyl-CoA + Reduced acceptor (R13468, EC 1.3.99.-). Catalysed by 3-oxochol-4-en-24-oyl-CoA dehydrogenase: fadE34 (MSMEI_5880).
  3-Oxochol-4,22-dien-24-oyl-CoA => (22S)-Hydroxy-3-oxochol-4-en-24-oyl-CoA. 3-Oxochol-4,22-dien-24-oyl-CoA + H2O <=> (22S)-Hydroxy-3-oxochol-4-en-24-oyl-CoA (R13469). Catalysed by 3-oxochol-4,22-dien-24-oyl-CoA hydratase (S-form): MSMEI_5782.
  (22S)-Hydroxy-3-oxochol-4-en-24-oyl-CoA => 3,22-Dioxochol-4-en-24-oyl-CoA. (22S)-Hydroxy-3-oxochol-4-en-24-oyl-CoA + NAD+ <=> 3,22-Dioxochol-4-en-24-oyl-CoA + NADH + H+ (R13470, EC 1.1.1.-). Catalysed by (22S)-hydroxy-3-oxochol-4-en-24-oyl-CoA dehydrogenase: MSMEI_5743.
  3,22-Dioxochol-4-en-24-oyl-CoA => Acetyl-CoA + 3-Oxopregnene-20-carboxyl-CoA. 3,22-Dioxochol-4-en-24-oyl-CoA + CoA <=> 3-Oxopregnene-20-carboxyl-CoA + Acetyl-CoA (R13471, EC 2.3.1.16). Catalysed by acetyl-CoA acyltransferase: fadA6, MSMEI_4709, MSMEI_5064, fadA5.
  3-Oxopregnene-20-carboxyl-CoA => 3-Oxo-4,17-pregnadiene-20-carboxyl-CoA. 3-Oxopregnene-20-carboxyl-CoA + Acceptor <=> 3-Oxo-4,17-pregnadiene-20-carboxyl-CoA + Reduced acceptor (R13472). Catalysed by 3-oxo-4-pregnene-20-carboxyl-CoA dehydrogenase alpha subunit: MSMEI_5833; 3-oxo-4-pregnene-20-carboxyl-CoA dehydrogenase beta subunit: MSMEI_5832.
  3-Oxo-4,17-pregnadiene-20-carboxyl-CoA => 17-Hydroxy-3-oxo-4-pregnene-20-carboxyl-CoA. 3-Oxo-4,17-pregnadiene-20-carboxyl-CoA + H2O <=> 17-Hydroxy-3-oxo-4-pregnene-20-carboxyl-CoA (R13473, EC 4.2.1.-). Catalysed by 3-oxo-4,17-pregnadiene-20-carboxyl-CoA hydratase alpha subunit: MSMEI_5831; 3-oxo-4,17-pregnadiene-20-carboxyl-CoA hydratase beta subunit: MSMEI_5830.
  17-Hydroxy-3-oxo-4-pregnene-20-carboxyl-CoA => Propanoyl-CoA + Androstenedione. 17-Hydroxy-3-oxo-4-pregnene-20-carboxyl-CoA <=> Androstenedione + Propanoyl-CoA (R13474, EC 4.1.3.-). Catalysed by 17-hydroxy-3-oxo-4-pregnene-20-carboxyl-CoA lyase: ltp2 (MSMEI_5829).

## Compounds on the reference map, across all species
Pyruvate; Acetyl-CoA; Succinyl-CoA; Propanoyl-CoA; Cholesterol; Androstenedione; Propanal; Testosterone; Cholest-4-en-3-one; 5alpha-Androstane-3,17-dione; Dehydroepiandrosterone; 3,4-Dihydroxy-9,10-secoandrosta-1,3,5(10)-triene-9,17-dione; 3-Hydroxy-5,9,17-trioxo-4,5:9,10-disecoandrosta-1(10),2-dien-4-oate; 4-Hydroxy-2-oxohexanoic acid; Epiandrosterone; 2-Hydroxy-cis-hex-2,4-dienoate; 9alpha-Hydroxyandrosta-1,4-diene-3,17-dione; 3-Hydroxy-9,10-secoandrosta-1,3,5(10)-triene-9,17-dione; Androsta-1,4-diene-3,17-dione; 3-[(3aS,4S,7aS)-7a-Methyl-1,5-dioxo-octahydro-1H-inden-4-yl]propanoate; 5-Androstene-3,17-dione; 3-[(3aS,4S,7aS)-7a-Methyl-1,5-dioxo-octahydro-1H-inden-4-yl]propanoyl-CoA; (25R)-3-Oxocholest-4-en-26-oate; (25S)-3-Oxocholest-4-en-26-oyl-CoA; Delta4-Dafachronic acid; 3-Oxochol-4-en-24-oyl-CoA; 3-[(3aS,4S,5R,7aS)-5-Hydroxy-7a-methyl-1-oxooctahydro-1H-inden-4-yl]propanoyl-CoA; (2E)-3-[(3aS,4S,5R,7aS)-5-Hydroxy-7a-methyl-1-oxooctahydro-1H-inden-4-yl]prop-2-enoyl-CoA; 3-[(3aS,4S,5R,7aS)-5-Hydroxy-7a-methyl-1-oxooctahydro-1H-inden-4-yl]-3-hydroxypropanoyl-CoA; 3-[(3aS,4S,5R,7aS)-5-Hydroxy-7a-methyl-1-oxooctahydro-1H-inden-4-yl]-3-oxopropanoyl-CoA; (3aS,4S,5R,7aS)-5-Hydroxy-7a-methyl-1-oxooctahydro-1H-indene-4-carboxyl-CoA; (7aS)-7a-Methyl-1,5-dioxo-2,3,5,6,7,7a-hexahydro-1H-indene-4-carboxyl-CoA; 3-Oxocholest-4,24-dien-26-oyl-CoA; (25R)-3-Oxocholest-4-en-26-oyl-CoA; 24-Hydroxy-3-oxocholest-4-en-26-oyl-CoA; 3,24-Dioxocholest-4-en-26-oyl-CoA; 3-Oxochol-4,22-dien-24-oyl-CoA; (22S)-Hydroxy-3-oxochol-4-en-24-oyl-CoA; 3,22-Dioxochol-4-en-24-oyl-CoA; 3-Oxopregnene-20-carboxyl-CoA; 3-Oxo-4,17-pregnadiene-20-carboxyl-CoA; 17-Hydroxy-3-oxo-4-pregnene-20-carboxyl-CoA; (3R)-2-(2-carboxyethyl)-3-methyl-6-oxocyclohex-1-ene-1-carboxyl-CoA; 9-Carboxy-6-methyl-3,7-dioxononanoyl-CoA; 7-Carboxy-4-methyl-5-oxoheptanoyl-CoA; (2E)-7-Carboxy-4-methyl-5-oxohept-2-enoyl-CoA; 7-Carboxy-3-hydroxy-4-methyl-5-oxoheptanoyl-CoA; 7-Carboxy-4-methyl-3,5-dioxoheptanoyl-CoA; 5-Carboxy-2-methyl-3-oxopentanoyl-CoA

Name of this pathway: Steroid degradation - Mycolicibacterium smegmatis MC2 155
KEGG pathway msg00984
Class: Metabolism > Xenobiotics biodegradation and metabolism

## Related pathways
  Glycolysis / Gluconeogenesis; Citrate cycle (TCA cycle); Steroid biosynthesis; Propanoate metabolism
